Galactose metabolism in Streptococcus downii
Subsystem of 1968889.3 (emmamglass/ProbioticsAndWomensHealth), a genome-scale metabolic model of Streptococcus downii. It holds 25 reactions and 29 genes.
The model file names no subsystems; reactions are grouped by the subsystem or pathway that their identifiers have in BiGG, VMH, KEGG or MetaCyc, so a group may be only a fragment of its pathway.
The model names genes by KEGG entries, such as laca:LAC1533_1953. These are probably homologs, not this organism's own genes.

- Dulcose + Protein N-pros-phosphohistidine ⇌ Galactitol 1-phosphate + Protein histidine in the cytosol. Protein-N(pai)-phosphohistidine:sugar N(pai)-phosphotransferase (EC 2.7.1.69), encoded by laca:LAC1533_1953 or ljo:LJ_0125 or eav:EH197_02780.
- beta-Lactose + Protein N-pros-phosphohistidine ⇌ Lactose-6-phosphate + Protein histidine in the cytosol. Protein-N(pai)-phosphohistidine:sugar N(pai)-phosphotransferase (EC 2.7.1.69), encoded by sor:SOR_1085 or sor:SOR_1084.
- H2O + Lactose-6-phosphate ⇌ 6-Phospho-D-galactose + beta-D-Glucose in the cytosol. Lactose 6-phosphate 6-phosphogalactohydrolase (EC 3.2.1.85), encoded by sor:SOR_1083.
- 6-Phospho-D-galactose ⇌ D-Tagatose 6-phosphate in the cytosol. D-Galactose 6-phosphate ketol-isomerase (EC 5.3.1.26), encoded by sor:SOR_1089 or sor:SOR_1090.
- D-Tagatose 6-phosphate + ATP ⇌ D-Tagatose 1,6-biphosphate + ADP + H+ in the cytosol. ATP:D-tagatose-6-phosphate 1-phosphotransferase (EC 2.7.1.11, 2.7.1.144, 2.7.1.56), encoded by sor:SOR_1088 or stv:V470_05360.
- CTP + D-Tagatose 6-phosphate ⇌ H+ + CDP + D-Tagatose 1,6-biphosphate in the cytosol. CTP:D-Tagatose 6-phosphate 1-phosphotransferase (EC 2.7.1.11), encoded by stv:V470_05360.
- ITP + D-Tagatose 6-phosphate ⇌ IDP + H+ + D-Tagatose 1,6-biphosphate in the cytosol. ITP:D-Tagatose 6-phosphate 1-phosphotransferase (EC 2.7.1.11), encoded by stv:V470_05360.
- UTP + D-Tagatose 6-phosphate ⇌ UDP + H+ + D-Tagatose 1,6-biphosphate in the cytosol. UTP:D-Tagatose 6-phosphate 1-phosphotransferase (EC 2.7.1.11), encoded by stv:V470_05360.
- D-Tagatose 1,6-biphosphate ⇌ Glycerone-phosphate + Glyceraldehyde3-phosphate in the cytosol. D-Tagatose 1,6-Bisphosphate D-Glyceraldehyde-3-Phosphate-Lyase (Glycerone-Phosphate-Forming) (EC 4.1.2.40), encoded by sus:Acid_1436 or stv:V470_00335 or stv:V470_05060.
- Galactosylglycerol + H2O ⇌ Glycerol + Galactose in the cytosol. Galactosylglycerol Galactohydrolase (EC 3.2.1.22), encoded by sor:SOR_0433.
- Manninotriose + H2O ⇌ Galactose + Melibiose in the cytosol. Manninotriose Galactohydrolase (EC 3.2.1.22), encoded by sor:SOR_0433.
- Melibiitol + H2O ⇌ Sorbitol + Galactose in the cytosol. Melibiitol Galactohydrolase (EC 3.2.1.22), encoded by sor:SOR_0433.
- Epimelibiose + H2O ⇌ D-Mannose + Galactose in the cytosol. Epimelibiose Galactohydrolase (EC 3.2.1.22), encoded by sor:SOR_0433.
- Galactinol + H2O ⇌ L-Inositol + Galactose in the cytosol. 3-O-Alpha-D-Galactosyl-1D-Myo-Inositol Galactohydrolase (EC 3.2.1.22), encoded by sor:SOR_0433.
- ATP + Galactose ⇌ ADP + H+ + D-Galactose 1-phosphate in the cytosol. ATP:D-galactose 1-phosphotransferase (EC 2.7.1.6), encoded by std:SPPN_09515.
- UDP-glucose + D-Galactose 1-phosphate ⇌ UDP-galactose + Glucose-1-phosphate in the cytosol. UDPglucose:alpha-D-galactose-1-phosphate uridylyltransferase (EC 2.7.7.12), encoded by stv:V470_02030 or snt:SPT_1749 or vao:FA707_01720.
- UDP-glucose ⇌ UDP-galactose in the cytosol. 4-epimerase (EC 5.1.3.2), encoded by dat:HRM2_29780 or sor:SOR_0606 or snt:SPT_1748.
- UDP-galactose ⇌ UDP-D-galacto-1,4-furanose in the cytosol. UDP-D-galactopyranose furanomutase (EC 5.4.99.9), encoded by ssob:DK181_05665.
- Melibiose + H2O ⇌ alpha-D-Galactose + ALPHA-D-GLUCOSE in the cytosol. Melibiose Galactohydrolase (EC 3.2.1.22), encoded by sor:SOR_0433.
- Melitose + H2O ⇌ Sucrose + alpha-D-Galactose in the cytosol. R06070 (EC 3.2.1.-, 3.2.1.22), encoded by sor:SOR_0433.
- H2O + Sucrose ⇌ D-Fructose + ALPHA-D-GLUCOSE in the cytosol. Sucrose Alpha-Glucohydrolase (EC 3.2.1.10, 3.2.1.20, 3.2.1.26), encoded by tur:AT726_07565 or sor:SOR_1534 or laci:CW733_16145.
- H2O + Stachyose ⇌ D-Fructose + Manninotriose in the cytosol. Stachyose Fructohydrolase (EC 3.2.1.26), encoded by sor:SOR_1534.
- H2O + Melitose ⇌ D-Fructose + Melibiose in the cytosol. Raffinose Fructohydrolase (EC 3.2.1.26), encoded by sor:SOR_1534.
- H2O + beta-Lactose ⇌ beta D-Galactose + ALPHA-D-GLUCOSE in the cytosol. Lactose galactohydrolase (EC 3.2.1.108), encoded by sor:SOR_0699 or smb:smi_1534 or sgw:D7D53_05820 or alus:STSP2_02529.
- Stachyose + H2O ⇌ Melitose + alpha-D-Galactose in the cytosol. R03634 (EC 3.2.1.22), encoded by sor:SOR_0433.